MapMan bin: Vesicle trafficking > post-Golgi trafficking > vesicle tethering > GARP/EARP complexes > component VPS51/UNH
Species: Lonicera japonica
Database: MapMan bin assignment (PLAZA 5.0)
Identifier: 22.3.4.8.1
Parent bin: Vesicle trafficking > post-Golgi trafficking > vesicle tethering > GARP/EARP complexes

Genes assigned to this bin (1):
- Lj2A1205T44
